# Caprolactam degradation - Cytobacillus firmus
KEGG pathway cfir00930
Organism: Cytobacillus firmus (Prokaryotes > Bacteria > Bacilli > Cytobacillus)
The steps and any description are KEGG's general ones. This genome's genes are matched to them by orthology.
Class: Metabolism > Xenobiotics biodegradation and metabolism

Reactions:
Adipyl-CoA => 5-Carboxy-2-pentenoyl-CoA. Adipyl-CoA + FAD <=> 5-Carboxy-2-pentenoyl-CoA + FADH2 (R06943, EC 1.3.99.-). Catalysed by acyl-CoA dehydrogenase: NAF01_23085.
5-Carboxy-2-pentenoyl-CoA => (3S)-3-Hydroxyadipyl-CoA. 5-Carboxy-2-pentenoyl-CoA + H2O <=> (3S)-3-Hydroxyadipyl-CoA (R06942, EC 4.2.1.17). Catalysed by enoyl-CoA hydratase: NAF01_10745.

Compounds on the reference map, across all species:
Cyclohexanone; Cyclohexylamine; Cyclohexanol; 2-Hydroxycyclohexan-1-one; N-(6-Aminohexanoyl)-6-aminohexanoate; epsilon-Caprolactone; 3-Oxoadipyl-CoA; 6-Aminohexanoate; Cyclohexylsulfamate; 6-Hydroxyhexan-6-olide; trans-1,2-Cyclohexanediol; 1,8-Diazacyclotetradecane-2,9-dione; Adipate semialdehyde; 6-Hydroxyhexanoic acid; Adipate; Cyclohexane-1,2-dione; epsilon-Caprolactam; Cyclohexane; N-Cyclohexylformamide; Cyclohexyl isocyanide; cis-1,2-Cyclohexanediol; Adipyl-CoA; 5-Carboxy-2-pentenoyl-CoA; (3S)-3-Hydroxyadipyl-CoA; [N-(6-Aminohexanoyl)]n; 6-Aminohexanoate cyclic oligomer

Related pathways:
Benzoate degradation
